Lanosterol biosynthesis in Aspergillus flavus NRRL3357

Class: Terpene metabolism. Proteins placed by automatic annotation (unreviewed entries).

Sub-pathway: lanosterol from farnesyl diphosphate
Step 1 of 3: squalene synthase (EC 2.5.1.21). Genes: F9C07_2287043 (A0A7U2MYT2)
  2 (2E,6E)-farnesyl diphosphate + NADH + H(+) = squalene + 2 diphosphate + NAD(+) [RHEA:32299]
  2 (2E,6E)-farnesyl diphosphate + NADPH + H(+) = squalene + 2 diphosphate + NADP(+) [RHEA:32295]
Step 2 of 3: squalene monooxygenase (EC 1.14.14.17). Genes: F9C07_6759 (A0A7U2QSU1)
  squalene + reduced [NADPH--hemoprotein reductase] + O2 = (S)-2,3-epoxysqualene + oxidized [NADPH--hemoprotein reductase] + H2O + H(+) [RHEA:25282]
